Organism: Brevibacillus laterosporus LMG 15441. Proteins placed by automatic annotation (unreviewed entries).

Member: pyridoxal 5'-phosphate synthase (glutamine hydrolyzing) (EC 4.3.3.6). Genes: pdxS (BRLA_c000290, A0A075QXV4)
  aldehydo-D-ribose 5-phosphate + D-glyceraldehyde 3-phosphate + L-glutamine = pyridoxal 5'-phosphate + L-glutamate + phosphate + 3 H2O + H(+) [RHEA:31507]
Member: pyridoxal 5'-phosphate synthase (glutamine hydrolyzing) (EC 4.3.3.6); glutaminase (EC 3.5.1.2). Genes: pdxT (BRLA_c000300, A0A075R486)
  aldehydo-D-ribose 5-phosphate + D-glyceraldehyde 3-phosphate + L-glutamine = pyridoxal 5'-phosphate + L-glutamate + phosphate + 3 H2O + H(+) [RHEA:31507]
  L-glutamine + H2O = L-glutamate + NH4(+) [RHEA:15889]

Pathway: pyridoxal 5'-phosphate biosynthesis (cofactor biosynthesis) in Brevibacillus laterosporus LMG 15441.
